One subsystem of 2592068.3 (emmamglass/ProbioticsAndWomensHealth), a genome-scale metabolic model of Tsukamurella conjunctivitidis: 3 reactions and 13 genes.
The model file names no subsystems; reactions are grouped by the subsystem or pathway that their identifiers have in BiGG, VMH, KEGG or MetaCyc, so a group may be only a fragment of its pathway.
Identifiers like mdx:BTO20_12475 are KEGG genes, often of other species, which seem to stand in for this genome's matching genes.

1. Retinol Dehydrogenase, EC 1.1.1.1, 1.1.1.105
   Retinol + NAD <-> Retinal + NADH + H+  (cytosol)
   Genes: mdx:BTO20_12475 or lic:LIC_11586 or nfa:NFA_35620 or sve:SVEN_6776 or lbj:LBJ_2359 or nzo:SAMEA4504057_0298 or rpb:RPB_1148 or rpe:RPE_2019 or rha:RHA1_ro11170 or ret:RHE_PF00203 or pca:Pcar_2506 or tpr:Tpau_3448

2. Retinol: Nadp+ Oxidoreductase, EC 1.1.1.-, 1.1.1.300
   NADP + Retinol <-> NADPH + H+ + Retinal  (cytosol)
   Genes: hsw:Hsw_2466

3. rxn11894, EC 1.1.1.-
   9-cis-Retinol + NADP <-> 9-cis-Retinal + NADPH + H+  (cytosol)
   Genes: hsw:Hsw_2466

Genes: mdx:BTO20_12475, lic:LIC_11586, nfa:NFA_35620, sve:SVEN_6776, lbj:LBJ_2359, nzo:SAMEA4504057_0298, rpb:RPB_1148, rpe:RPE_2019, rha:RHA1_ro11170, ret:RHE_PF00203, pca:Pcar_2506, tpr:Tpau_3448, hsw:Hsw_2466

Subsystem: Retinol metabolism